A KEGG organism pathway
Organism: Carica papaya (papaya) (Eukaryotes > Plants > Eudicots > Papaya family)
Genes are placed on KEGG's reference pathway by orthology. The organism may not use every step.

Genes
* CHR17 (110819886): ISWI chromatin-remodeling complex ATPase CHR11 isoform X1 [K11654; EC 5.6.2.-]
* NF-YB11 (110817309): DNA polymerase epsilon subunit 3 [K02326; EC 2.7.7.7]
* NFC5 (110813839): LOW QUALITY PROTEIN: WD-40 repeat-containing protein MSI4-like [K10752]
* MSI1 (110816226): WD-40 repeat-containing protein MSI1 isoform X1 [K10752]
* 110816451: WD-40 repeat-containing protein MSI3-like [K10752]
* 110809215: CHD3-type chromatin-remodeling factor PICKLE-like [K11643; EC 5.6.2.-]
* HDA6 (110810133): LOW QUALITY PROTEIN: histone deacetylase 6-like [K06067; EC 3.5.1.98]
* HD1 (110813649): LOW QUALITY PROTEIN: histone deacetylase 19-like [K06067; EC 3.5.1.98]
* BRM (110820911): ATP-dependent helicase BRM [K11647; EC 5.6.2.-]
* SWI3C (110813521): LOW QUALITY PROTEIN: SWI/SNF complex subunit SWI3C [K11649]
* CHB3 (110813738): SWI/SNF complex subunit SWI3D isoform X1 [K11649]
* 110818050: LOW QUALITY PROTEIN: SWI/SNF complex subunit SWI3B [K11649]
* SWI3A (110822968): SWI/SNF complex subunit SWI3A [K11649]
* 110807424: SWI/SNF complex component SNF12 homolog [K11650]
* 110820509: SWI/SNF complex component SNF12 homolog [K11650]
* ARP4 (110820336): actin-related protein 4 [K11340]
* 110818166: bromodomain-containing protein DDB_G0270170-like [K22184]
* 110820630: uncharacterized protein LOC110820630 [K22184]
* 110824315: bromodomain-containing protein DDB_G0270170-like isoform X1 [K22184]
* INO80 (110807149): LOW QUALITY PROTEIN: DNA helicase INO80 [K11665; EC 5.6.2.-]
* 110807145: chromatin-remodeling complex subunit ies6 [K11667]
* 110808532: uncharacterized protein LOC110808532 [K11671]
* UCH2 (110810221): ubiquitin carboxyl-terminal hydrolase 2 [K05610; EC 3.4.19.12]
* RIN1 (110806856): ruvB-like protein 1 [K04499; EC 5.6.2.4]
* 110806642: ruvB-like 2 [K11338; EC 5.6.2.3]
* ARP5 (110824134): LOW QUALITY PROTEIN: actin-related protein 5 [K11672]
* PIE1 (110816871): LOW QUALITY PROTEIN: protein PHOTOPERIOD-INDEPENDENT EARLY FLOWERING 1-like [K11661; EC 5.6.2.-]
* 110819445: SWR1-complex protein 4 isoform X1 [K11324]
* 110816501: transcription initiation factor TFIID subunit 14b isoform X1 [K11341]
* TAF14 (110822326): transcription initiation factor TFIID subunit 14 [K11341]
* SWC2 (110808487): SWR1 complex subunit 2 isoform X1 [K11664]
* HTA6 (110806933): histone H2A [K11251]
* RAT5 (110810973): histone H2A.6 [K11251]
* GAMMA-H2AX (110811867): histone H2AX [K11251]
* HTA11 (110811887): histone H2A variant 1 [K11251]
* 110812650: probable histone H2A variant 3 [K11251]
* 110815443: histone H2A.1 [K11251]
* 110821352: histone H2AX-like [K11251]
* 110821400: histone H2AX-like [K11251]
* 110825299: probable histone H2A variant 3 [K11251]
* ARP6 (110815614): actin-related protein 6 [K11662]
* SEF (110823570): SWR1 complex subunit 6 [K11663]
* 110818697: protein MRG1-like isoform X1 [K11339]
* 110822263: protein MRG1 [K11339]
* 110815112: chromatin modification-related protein MEAF6 [K11344]

The pathway described above: ATP-dependent chromatin remodeling - Carica papaya (papaya)
KEGG pathway cpap03082
Class: Genetic Information Processing > Chromosome
